A KEGG organism pathway
Organism: Lucilia cuprina (Australian sheep blowfly) (Eukaryotes > Animals > Insects > Diptera)
Genes are placed on KEGG's reference pathway by orthology. The organism may not use every step.
Only part of this genome's gene assignments is listed here.

Reactions:
- Retinoate => all-trans-Retinoyl-beta-glucuronide. Retinoate + UDP-glucuronate <=> all-trans-Retinoyl-beta-glucuronide + UDP (R02902, EC 2.4.1.17). Catalysed by glucuronosyltransferase: 111675818, Ugt301D1 (111677480), 111678366, Ugt316A1 (111679897), 111680176, 111680424, 111680425, Ugt317A1 (111680472), Ugt307A1 (111681147), 111682276, 111683716, Ugt36A1 (111687448).
- 11-cis-Retinol => 11-cis-Retinyl palmitate. Palmitoyl-CoA + 11-cis-Retinol <=> CoA + 11-cis-Retinyl palmitate (R08381, EC 2.3.1.76). Catalysed by diacylglycerol O-acyltransferase 1: mdy (111682921).
- 9-cis-Retinol <=> 9-cis-Retinal. 9-cis-Retinol + NADP+ <=> 9-cis-Retinal + NADPH + H+ (R08383, EC 1.1.1.-). Catalysed by dehydrogenase/reductase SDR family member 4: Dhrs4 (111685356); retinol dehydrogenase 12: 111679271.
- Retinol <=> Retinal. Retinol + NAD+ <=> Retinal + NADH + H+ (R02124, EC 1.1.1.1, 1.1.1.105). Catalysed by S-(hydroxymethyl)glutathione dehydrogenase / alcohol dehydrogenase: Fdh (111680186); all-trans-retinol dehydrogenase (NAD+): 111676864, 111688606.
- Retinol => Retinyl ester. Acyl-CoA + Retinol <=> CoA + Retinyl ester (R02366, EC 2.3.1.76). Catalysed by diacylglycerol O-acyltransferase 1: mdy.
- Retinol <=> Retinyl palmitate. Palmitoyl-CoA + Retinol <=> CoA + Retinyl palmitate (R02367, EC 2.3.1.76). Catalysed by diacylglycerol O-acyltransferase 1: mdy.
- Retinol <=> Retinal. Retinol + NADP+ <=> Retinal + NADPH + H+ (R08379, EC 1.1.1.300). Catalysed by dehydrogenase/reductase SDR family member 4: Dhrs4; retinol dehydrogenase 12: 111679271.

This pathway is Retinol metabolism - Lucilia cuprina (Australian sheep blowfly).
KEGG pathway lcq00830
Class: Metabolism > Metabolism of cofactors and vitamins
